# ABC transporters - Nitrosospira lacus
KEGG pathway nlc02010
Organism: Nitrosospira lacus (Prokaryotes > Bacteria > Betaproteobacteria > Nitrosospira)
Projected from a reference pathway through KEGG orthologs, so not all of it need apply to this organism.
Class: Environmental Information Processing > Membrane transport

Interactions and regulation (reference wiring, genes placed by orthology)
Sulfate/Thiosulfate is linked to the complex of EBAPG3_004575 [cysA] + cysW + cysT (relation type not given).
Orthophosphate is linked to the complex of EBAPG3_003130 [pstB]/EBAPG3_012530 [pstB] + pstA + pstC + EBAPG3_003115 [pstS]/EBAPG3_010180 [pstS]/EBAPG3_004435 [pstS] (relation type not given).
Lipopolysaccharide is linked to the complex of EBAPG3_000375 [wzt] + EBAPG3_000370 [wzm] (relation type not given).
Spermidine/Putrescine is linked to the complex of EBAPG3_013015 [potA] + EBAPG3_013020 [potB] + EBAPG3_013025 [potC] + EBAPG3_013030 [potD] (relation type not given).
Fe3+ is linked to the complex of EBAPG3_005855 [afuC] + EBAPG3_005860 [afuB] + EBAPG3_005865 [afuA] (relation type not given).
Lipoprotein is linked to the complex of lolD + EBAPG3_000985 [lolC_E_F] (relation type not given).
Lipopolysaccharide is linked to the complex of lptB + lptG + lptF (relation type not given).
Heme is linked to the complex of EBAPG3_007695 [ccmA] + ccmB + EBAPG3_007685 [ccmC] (relation type not given).
Phospholipid is linked to the complex of EBAPG3_002700 [mlaF]/EBAPG3_013175 [mlaF] + EBAPG3_002705 [mlaE]/EBAPG3_013170 [mlaE] + EBAPG3_003570 [mlaC]/EBAPG3_002715 [mlaC] + mlaD/EBAPG3_013180 [mlaD] + EBAPG3_002720 [mlaB] (relation type not given).

Genes
EBAPG3_004600: sulfate ABC transporter substrate-binding protein [K23163]
EBAPG3_007590: sulfate transporter subunit [K23163]
EBAPG3_011460: sulfate transporter subunit [K23163]
cysT (EBAPG3_004585): sulfate ABC transporter permease subunit CysT [K02046]
cysW (EBAPG3_004580): sulfate ABC transporter permease subunit CysW [K02047]
EBAPG3_004575: sulfate ABC transporter ATP-binding protein [K02045; EC 7.3.2.3]
EBAPG3_005865: Fe(3+) ABC transporter substrate-binding protein [K02012]
EBAPG3_005860: iron ABC transporter permease [K02011]
EBAPG3_005855: ABC transporter ATP-binding protein [K02010; EC 7.2.2.7]
EBAPG3_013030: spermidine/putrescine ABC transporter substrate-binding protein [K11069]
EBAPG3_013025: spermidine/putrescine ABC transporter permease [K11070]
EBAPG3_013020: ABC transporter permease [K11071]
EBAPG3_013015: ABC transporter ATP-binding protein [K11072; EC 7.6.2.11]
EBAPG3_003570: transporter [K07323]
EBAPG3_002715: hypothetical protein [K07323]
mlaD (EBAPG3_002710): outer membrane lipid asymmetry maintenance protein MlaD [K02067]
EBAPG3_013180: MCE family protein [K02067]
EBAPG3_002705: ABC transporter permease [K02066]
EBAPG3_013170: ABC transporter permease [K02066]
EBAPG3_002720: STAS domain-containing protein [K07122]
EBAPG3_002700: ABC transporter ATP-binding protein [K02065]
EBAPG3_013175: ABC transporter ATP-binding protein [K02065]
EBAPG3_003115: ABC transporter substrate-binding protein [K02040]
EBAPG3_010180: protein sphX [K02040]
EBAPG3_004435: protein sphX [K02040]
pstC (EBAPG3_003120): phosphate ABC transporter permease subunit PstC [K02037]
pstC (EBAPG3_012540): phosphate ABC transporter permease subunit PstC [K02037]
pstA (EBAPG3_003125): phosphate ABC transporter, permease protein PstA [K02038]
pstA (EBAPG3_012535): phosphate ABC transporter, permease protein PstA [K02038]
EBAPG3_003130: phosphate ABC transporter ATP-binding protein [K02036; EC 7.3.2.1]
EBAPG3_012530: phosphate ABC transporter ATP-binding protein [K02036; EC 7.3.2.1]
EBAPG3_000370: ABC transporter permease [K09690]
EBAPG3_000375: ABC transporter ATP-binding protein [K09691; EC 7.5.2.14]
EBAPG3_000985: lipoprotein-releasing system transmembrane subunit LolC [K09808]
lolD (EBAPG3_000980): lipoprotein-releasing system ATP-binding protein LolD [K09810; EC 7.6.2.-]
ccmD (EBAPG3_007680): heme exporter protein CcmD [K02196]
EBAPG3_007685: heme ABC transporter permease [K02195]
ccmB (EBAPG3_007690): heme exporter protein CcmB [K02194]
EBAPG3_007695: heme ABC exporter ATP-binding protein CcmA [K02193; EC 7.6.2.5]
lptF (EBAPG3_000925): LPS export ABC transporter permease LptF [K07091]
lptF (EBAPG3_004120): LPS export ABC transporter permease LptF [K07091]
lptG (EBAPG3_004125): LPS export ABC transporter permease LptG [K11720]
lptB (EBAPG3_002295): ABC transporter ATP-binding protein [K06861; EC 7.5.2.5]
EBAPG3_002750: ABC transporter permease [K09811]
ftsE (EBAPG3_002755): cell division ATP-binding protein FtsE [K09812]
EBAPG3_005255: lipid ABC transporter permease/ATP-binding protein [K11085; EC 7.5.2.6]
EBAPG3_005545: ABC transporter ATP-binding protein/permease [K24821]
EBAPG3_011480: ABC transporter ATP-binding protein [K18893]
